A KEGG organism pathway
Organism: Desulfitobacterium dichloroeliminans (Prokaryotes > Bacteria > Clostridia > Desulfitobacterium)
The steps and any description are KEGG's general ones. This genome's genes are matched to them by orthology.

Genes:
- Desdi_2133: endonuclease III [K10773; EC 3.2.2.-, 4.2.99.18]
- Desdi_1554: Uracil-DNA glycosylase [K03648; EC 3.2.2.27]
- Desdi_3139: A/G-specific DNA-adenine glycosylase [K03575; EC 3.2.2.31]
- Desdi_1603: formamidopyrimidine-DNA glycosylase Fpg [K10563; EC 3.2.2.23, 4.2.99.18]
- Desdi_2251: HhH-GPD superfamily base excision DNA repair protein [K01247; EC 3.2.2.21]
- Desdi_3320: exodeoxyribonuclease III [K01142; EC 3.1.11.2]
- Desdi_2608: endonuclease IV [K01151; EC 3.1.21.2]
- Desdi_2511: single-stranded-DNA-specific exonuclease RecJ [K07462; EC 3.1.-.-]
- Desdi_1259: DNA ligase, NAD-dependent [K01972; EC 6.5.1.2]

Name of this pathway: Base excision repair - Desulfitobacterium dichloroeliminans
KEGG pathway ddl03410
Class: Genetic Information Processing > Replication and repair

Base excision repair (BER) is the predominant DNA damage repair pathway for the processing of small base lesions, derived from oxidation and alkylation damages. BER is normally defined as DNA repair initiated by lesion-specific DNA glycosylases and completed by either of the two sub-pathways: short-patch BER where only one nucleotide is replaced and long-patch BER where 2-13 nucleotides are replaced. Each sub-pathway of BER relies on the formation of protein complexes that assemble at the site of the DNA lesion and facilitate repair in a coordinated fashion. This process of complex formation appears to provide an increase in specificity and efficiency to the BER pathway, thereby facilitating the maintenance of genome integrity by preventing the accumulation of highly toxic repair intermediates.
